XMP biosynthesis via de novo pathway in Stenotrophomonas tumulicola

Class: Purine metabolism. Proteins placed by automatic annotation (unreviewed entries).

Sub-pathway: XMP from IMP
Step 1 of 1: IMP dehydrogenase (EC 1.1.1.205). Genes: guaB (H4O11_12640, A0A7W3FNW2)
  IMP + NAD(+) + H2O = XMP + NADH + H(+) [RHEA:11708]
